Organism: Aeromonas lusitana. Proteins placed by automatic annotation (unreviewed entries).

Sub-pathway: D-fructose 6-phosphate from N-acetylneuraminate
Step 3 of 5: N-acylglucosamine-6-phosphate 2-epimerase (EC 5.1.3.9). Genes: nanE (CUC44_05965, A0A2M8HCF7)
  an N-acyl-D-glucosamine 6-phosphate = an N-acyl-D-mannosamine 6-phosphate [RHEA:23932]
Step 5 of 5: glucosamine-6-phosphate deaminase (EC 3.5.99.6). Genes: nagB (CUC44_13455, A0A2M8H7Z6)
  alpha-D-glucosamine 6-phosphate + H2O = beta-D-fructose 6-phosphate + NH4(+) [RHEA:12172]

Pathway: N-acetylneuraminate degradation (amino-sugar metabolism) in Aeromonas lusitana.
